Organism: Eragrostis curvula. Proteins placed by automatic annotation (unreviewed entries).

Sub-pathway: fumarate from succinate (eukaryal route)
Step 1 of 1: succinate dehydrogenase (EC 1.3.5.1). Genes: EJB05_54812 (A0A5J9SLE5), EJB05_14522 (A0A5J9VX75), EJB05_14494 (A0A5J9VZG2), EJB05_10060 (A0A5J9W860), EJB05_04234 (A0A5J9W9F1), EJB05_04221 (A0A5J9WA44)
  a quinone + succinate = fumarate + a quinol [RHEA:40523]

Not placed at a step:
Other members. Genes: EJB05_20743 (A0A5J9UZV3)

Pathway: tricarboxylic acid cycle (carbohydrate metabolism) in Eragrostis curvula.
